Organism: Actinacidiphila reveromycinica. Proteins placed by automatic annotation (unreviewed entries).

Other members. Genes: RVR_8688 (A0A7U3UW44), RVR_8546 (A0A7U3VRW6)

Pathway: hopanoid biosynthesis (secondary metabolite biosynthesis) in Actinacidiphila reveromycinica.
